Pathway: Terpenoid backbone biosynthesis - Desulfobacca acetoxidans
KEGG pathway dao00900
Organism: Desulfobacca acetoxidans (Prokaryotes > Bacteria > Thermodesulfobacteriota > Desulfobacca)
Derived from the reference map by orthology, which does not show that the pathway is active here.
Class: Metabolism > Metabolism of terpenoids and polyketides

Terpenoids, also known as isoprenoids, are a large class of natural products consisting of isoprene (C5) units. There are two biosynthetic pathways, the mevalonate pathway and the non-mevalonate pathway or the MEP/DOXP pathway, for the terpenoid building blocks: isopentenyl diphosphate (IPP) and dimethylallyl diphosphate (DMAPP). The action of prenyltransferases then generates higher-order building blocks: geranyl diphosphate (GPP), farsenyl diphosphate (FPP), and geranylgeranyl diphosphate (GGPP), which are the precursors of monoterpenoids (C10), sesquiterpenoids (C15), and diterpenoids (C20), respectively. Condensation of these building blocks gives rise to the precursors of sterols (C30) and carotenoids (C40). The MEP/DOXP pathway is absent in higher animals and fungi, but in green plants the MEP/DOXP and mevalonate pathways co-exist in separate cellular compartments. The MEP/DOXP pathway, operating in the plastids, is responsible for the formation of essential oil monoterpenes and linalyl acetate, some sesquiterpenes, diterpenes, and carotenoids and phytol. The mevalonate pathway, operating in the cytosol, gives rise to triterpenes, sterols, and most sesquiterpenes.

[C5 isoprenoid biosynthesis, non-mevalonate pathway (module M00096, partly present)]
1) D-Glyceraldehyde 3-phosphate + Pyruvate <=> 1-Deoxy-D-xylulose 5-phosphate. Pyruvate + D-Glyceraldehyde 3-phosphate <=> 1-Deoxy-D-xylulose 5-phosphate + CO2 (R05636, EC 2.2.1.7). Catalysed by 1-deoxy-D-xylulose-5-phosphate synthase: Desac_0689.
2) 1-Deoxy-D-xylulose 5-phosphate => 2-C-Methyl-D-erythritol 4-phosphate. 2-C-Methyl-D-erythritol 4-phosphate + NADP+ <=> 1-Deoxy-D-xylulose 5-phosphate + NADPH + H+ (R05688, EC 1.1.1.267). Catalysed by 1-deoxy-D-xylulose-5-phosphate reductoisomerase: Desac_2913.
3) 2-C-Methyl-D-erythritol 4-phosphate => 4-(Cytidine 5'-diphospho)-2-C-methyl-D-erythritol. 2-C-Methyl-D-erythritol 4-phosphate + CTP <=> 4-(Cytidine 5'-diphospho)-2-C-methyl-D-erythritol + Diphosphate (R05633, EC 2.7.7.60). Catalysed by 2-C-methyl-D-erythritol 4-phosphate cytidylyltransferase: Desac_2834.
4) 4-(Cytidine 5'-diphospho)-2-C-methyl-D-erythritol => 2-Phospho-4-(cytidine 5'-diphospho)-2-C-methyl-D-erythritol. 4-(Cytidine 5'-diphospho)-2-C-methyl-D-erythritol + ATP <=> 2-Phospho-4-(cytidine 5'-diphospho)-2-C-methyl-D-erythritol + ADP (R05634, EC 2.7.1.148). Catalysed by 4-diphosphocytidyl-2-C-methyl-D-erythritol kinase: Desac_1280.
5) 2-Phospho-4-(cytidine 5'-diphospho)-2-C-methyl-D-erythritol => 2-C-Methyl-D-erythritol 2,4-cyclodiphosphate. 2-Phospho-4-(cytidine 5'-diphospho)-2-C-methyl-D-erythritol <=> 2-C-Methyl-D-erythritol 2,4-cyclodiphosphate + CMP (R05637, EC 4.6.1.12). Catalysed by 2-C-methyl-D-erythritol 2,4-cyclodiphosphate synthase: Desac_2835.
6) 2-C-Methyl-D-erythritol 2,4-cyclodiphosphate => 1-Hydroxy-2-methyl-2-butenyl 4-diphosphate. 2-C-Methyl-D-erythritol 2,4-cyclodiphosphate + 2 Reduced ferredoxin <=> 1-Hydroxy-2-methyl-2-butenyl 4-diphosphate + H2O + 2 Oxidized ferredoxin (R08689, EC 1.17.7.1). Catalysed by (E)-4-hydroxy-3-methylbut-2-enyl-diphosphate synthase: Desac_1610. Alternatively: 1-Hydroxy-2-methyl-2-butenyl 4-diphosphate + H2O + Oxidized flavodoxin <=> 2-C-Methyl-D-erythritol 2,4-cyclodiphosphate + Reduced flavodoxin (R10859, EC 1.17.7.3). Catalysed by (E)-4-hydroxy-3-methylbut-2-enyl-diphosphate synthase: Desac_1610.
7) 1-Hydroxy-2-methyl-2-butenyl 4-diphosphate => Isopentenyl diphosphate. Reaction R05884. No gene is listed for this step.
8) Isopentenyl diphosphate <=> Dimethylallyl diphosphate. Reaction R01123. No gene is listed for this step.

[C10-C20 isoprenoid biosynthesis, bacteria (module M00364, partly present)]
1) Dimethylallyl diphosphate + Isopentenyl diphosphate => Geranyl diphosphate. Dimethylallyl diphosphate + Isopentenyl diphosphate <=> Diphosphate + Geranyl diphosphate (R01658, EC 2.5.1.1). Catalysed by geranylgeranyl diphosphate synthase, type II: Desac_0688.
2) Geranyl diphosphate + Isopentenyl diphosphate => trans,trans-Farnesyl diphosphate. Geranyl diphosphate + Isopentenyl diphosphate <=> Diphosphate + trans,trans-Farnesyl diphosphate (R02003, EC 2.5.1.10). Catalysed by geranylgeranyl diphosphate synthase, type II: Desac_0688.
3) trans,trans-Farnesyl diphosphate + Isopentenyl diphosphate => Geranylgeranyl diphosphate. trans,trans-Farnesyl diphosphate + Isopentenyl diphosphate <=> Diphosphate + Geranylgeranyl diphosphate (R02061, EC 2.5.1.29). Catalysed by geranylgeranyl diphosphate synthase, type II: Desac_0688.

[Further reactions]
  trans-Anhydromevalonate 5-phosphate => Isopentenyl phosphate. trans-Anhydromevalonate 5-phosphate <=> Isopentenyl phosphate + CO2 (R12895, EC 4.1.1.126). Catalysed by flavin prenyltransferase: Desac_2362.
  trans,trans-Farnesyl diphosphate => di-trans,poly-cis-Undecaprenyl diphosphate. trans,trans-Farnesyl diphosphate + 8 Isopentenyl diphosphate <=> di-trans,poly-cis-Undecaprenyl diphosphate + 8 Diphosphate (R06447, EC 2.5.1.31). Catalysed by undecaprenyl diphosphate synthase: Desac_2930.
  trans,trans-Farnesyl diphosphate => all-trans-Octaprenyl diphosphate. trans,trans-Farnesyl diphosphate + 5 Isopentenyl diphosphate <=> all-trans-Octaprenyl diphosphate + 5 Diphosphate (R09248, EC 2.5.1.90). Catalysed by octaprenyl-diphosphate synthase: Desac_1536.

[Compounds on the reference map, across all species]
Pyruvate; Acetyl-CoA; D-Glyceraldehyde 3-phosphate; Isopentenyl diphosphate; Dimethylallyl diphosphate; Acetoacetyl-CoA; Geranyl diphosphate; Geranylgeranyl diphosphate; (S)-3-Hydroxy-3-methylglutaryl-CoA; (R)-Mevalonate; trans,trans-Farnesyl diphosphate; (R)-5-Phosphomevalonate; (2E,6E)-Farnesol; (R)-5-Diphosphomevalonate; all-trans-Hexaprenyl diphosphate; cis-1,4-Polyisoprene; 2-trans,6-trans-Farnesal; all-trans-Nonaprenyl diphosphate; all-trans-Octaprenyl diphosphate; all-trans-Heptaprenyl diphosphate; Protein C-terminal S-farnesyl-L-cysteine; di-trans,poly-cis-Undecaprenyl diphosphate; Protein C-terminal S-farnesyl-L-cysteine methyl ester; Phytyl diphosphate; ditrans,polycis-Polyprenyl diphosphate; Polyprenol; 2-C-Methyl-D-erythritol 4-phosphate; 4-(Cytidine 5'-diphospho)-2-C-methyl-D-erythritol; 2-Phospho-4-(cytidine 5'-diphospho)-2-C-methyl-D-erythritol; 1-Deoxy-D-xylulose 5-phosphate; 2-C-Methyl-D-erythritol 2,4-cyclodiphosphate; 1-Hydroxy-2-methyl-2-butenyl 4-diphosphate; Isoprene; 2-cis,6-trans-Farnesyl diphosphate; all-trans-Decaprenyl diphosphate; trans,octacis-Decaprenyl diphosphate; Farnesylcysteine; 2-cis,6-cis-Farnesyl diphosphate; tritrans,heptacis-Undecaprenyl diphosphate; trans,polycis-Polyprenyl diphosphate; S-Farnesyl protein; trans,trans-Farnesyl phosphate; Isopentenyl phosphate; (R)-Mevalonate 3-phosphate; (R)-Mevalonate 3,5-bisphosphate; trans-Anhydromevalonate 5-phosphate

[Related pathways]
  Glycolysis / Gluconeogenesis; Ubiquinone and other terpenoid-quinone biosynthesis; Cysteine and methionine metabolism; Sesquiterpenoid and triterpenoid biosynthesis
